A KEGG organism pathway
Organism: Rickettsiales endosymbiont of Stachyamoeba lipophora (Prokaryotes > Bacteria > Alphaproteobacteria > unclassified Rickettsiales)
Projected from a reference pathway through KEGG orthologs, so not all of it need apply to this organism.

Reactions
- Succinate semialdehyde => Succinate. Succinate semialdehyde + NAD+ + H2O <=> Succinate + NADH + H+ (R00713, EC 1.2.1.16). Catalysed by succinate-semialdehyde dehydrogenase / glutarate-semialdehyde dehydrogenase: EF513_00935.
- Succinate semialdehyde => Succinate. Succinate semialdehyde + NADP+ + H2O <=> Succinate + NADPH + H+ (R00714, EC 1.2.1.16, 1.2.1.79). Catalysed by succinate-semialdehyde dehydrogenase / glutarate-semialdehyde dehydrogenase: EF513_00935.
- Nicotinate D-ribonucleotide => Nicotinate D-ribonucleoside. Nicotinate D-ribonucleotide + H2O <=> Nicotinate D-ribonucleoside + Orthophosphate (R03346, EC 3.1.3.5). Catalysed by 5'/3'-nucleotidase: surE (EF513_02280).
- NAD+ => NADP+. ATP + NAD+ <=> ADP + NADP+ (R00104, EC 2.7.1.23). Catalysed by NAD+ kinase: EF513_00210.
- Nicotinamide D-ribonucleotide => Nicotinamide-beta-riboside. Nicotinamide D-ribonucleotide + H2O <=> Nicotinamide-beta-riboside + Orthophosphate (R02323, EC 3.1.3.5). Catalysed by 5'/3'-nucleotidase: surE.

The pathway described above: Nicotinate and nicotinamide metabolism - Rickettsiales endosymbiont of Stachyamoeba lipophora
KEGG pathway ren00760
Class: Metabolism > Metabolism of cofactors and vitamins
